L-lysine biosynthesis II in Schizocladia ischiensis
Subsystem of phaeogem Schizocladia ischiensis, a genome-scale metabolic model of Schizocladia ischiensis. It holds 6 reactions and 19 genes.

1. L-Aspartate-4-semialdehyde:NADP+ oxidoreductase (phosphorylating) (ASPARTATE-SEMIALDEHYDE-DEHYDROGENASE-RXN)
   L-aspartate 4-semialdehyde + phosphate + NADP+ ⇌ L-aspartyl-4-phosphate + NADPH + H+  (cytosol)
   Genes: (S_ischiensis_contig2_5251_1) or (S_ischiensis_contig26_7979_1)

2. ATP:L-aspartate 4-phosphotransferase (ASPARTATEKIN-RXN)
   L-aspartate + ATP → L-aspartyl-4-phosphate + ADP  (cytosol)
   Genes: (S_ischiensis_contig60_16823_1) or (S_ischiensis_contig13_3073_1) or (S_ischiensis_contig99_21183_1) or (S_ischiensis_contig10_1613_1)

3. LL-2,6-Diaminoheptanedioate 2-epimerase (DIAMINOPIMEPIM-RXN)
   L,L-diaminopimelate ⇌ meso-diaminopimelate  (cytosol)
   Genes: S_ischiensis_contig21_6413_1

4. meso-2,6-Diaminoheptanedioate carboxy-lyase (DIAMINOPIMDECARB-RXN)
   meso-diaminopimelate + H+ → L-lysine + CO2  (cytosol)
   Genes: (S_ischiensis_contig45_13314_1) or (S_ischiensis_contig1_1038_1) or (S_ischiensis_contig39_11711_1 and S_ischiensis_contig39_11710_1 and S_ischiensis_contig39_11712_1)

5. L-Aspartate-4-semialdehyde hydro-lyase (adding pyruvate and (DIHYDRODIPICSYN-RXN)
   pyruvate + L-aspartate 4-semialdehyde → (2S,4S)-4-hydroxy-2,3,4,5-tetrahydrodipicolinate + H2O + H+  (cytosol)
   Genes: (S_ischiensis_contig26_8196_1) or (S_ischiensis_contig56_15522_1) or (S_ischiensis_contig6_16766_1) or (S_ischiensis_contig6_16766_1 and S_ischiensis_contig6_16767_1) or (S_ischiensis_contig6_16766_1 and S_ischiensis_contig6_16768_1 and S_ischiensis_contig6_16767_1) or (S_ischiensis_contig15_3852_1)

6. RXN-14014
   (2S,4S)-4-hydroxy-2,3,4,5-tetrahydrodipicolinate + NAD(P)H + H+ → (S)-2,3,4,5-tetrahydrodipicolinate + NAD(P)+ + H2O  (cytosol)
   Genes: S_ischiensis_contig84_20046_1

Genes: S_ischiensis_contig2_5251_1, S_ischiensis_contig26_7979_1, S_ischiensis_contig60_16823_1, S_ischiensis_contig13_3073_1, S_ischiensis_contig99_21183_1, S_ischiensis_contig10_1613_1, S_ischiensis_contig45_13314_1, S_ischiensis_contig1_1038_1, S_ischiensis_contig39_11711_1, S_ischiensis_contig39_11710_1, S_ischiensis_contig39_11712_1, S_ischiensis_contig21_6413_1, S_ischiensis_contig26_8196_1, S_ischiensis_contig56_15522_1, S_ischiensis_contig6_16766_1, S_ischiensis_contig6_16767_1, S_ischiensis_contig6_16768_1, S_ischiensis_contig15_3852_1, S_ischiensis_contig84_20046_1